Organism: Salinicoccus kekensis. Proteins placed by automatic annotation (unreviewed entries).

Sub-pathway: heme A from heme O
Step 1 of 1: heme a synthase (EC 1.17.99.9). Genes: ctaA (SAMN05878391_0146, A0A285U7M5)
  Fe(II)-heme o + 2 A + H2O = Fe(II)-heme a + 2 AH2 [RHEA:63388]

Pathway: heme A biosynthesis (porphyrin-containing compound metabolism) in Salinicoccus kekensis.
